Pathway: Dioxin degradation - Mycolicibacterium moriokaense
KEGG pathway mmor00621
Organism: Mycolicibacterium moriokaense (Prokaryotes > Bacteria > Actinomycetota > Mycolicibacterium)
The steps and any description are KEGG's general ones. This genome's genes are matched to them by orthology.
Class: Metabolism > Xenobiotics biodegradation and metabolism

## Reactions
2-Hydroxy-2,4-pentadienoate => 4-Hydroxy-2-oxopentanoate. 2-Hydroxy-2,4-pentadienoate + H2O <=> 4-Hydroxy-2-oxopentanoate (R02601, EC 4.2.1.80). Catalysed by 2-keto-4-pentenoate hydratase: MMOR_12250.
4-Hydroxy-2-oxopentanoate => Pyruvate + Acetaldehyde. Acetaldehyde + Pyruvate <=> 4-Hydroxy-2-oxopentanoate (R00750, EC 4.1.3.39). Catalysed by 4-hydroxy 2-oxovalerate aldolase: bphI-2 (MMOR_12270).
Acetaldehyde => Acetyl-CoA. Acetaldehyde + CoA + NAD+ <=> Acetyl-CoA + NADH + H+ (R00228, EC 1.2.1.10). Catalysed by acetaldehyde dehydrogenase: mhpF (MMOR_12260).
